Organism: Hydrogenophaga borbori. Proteins placed by automatic annotation (unreviewed entries).

Sub-pathway: CO(2) and NH(3) from urea (urease route)
Step 1 of 1: urease (EC 3.5.1.5). Genes: ureC (DY262_13055, A0A372EI84), ureA (DY262_13070, A0A372EIA4), ureB (DY262_13060, A0A372EIL0)
  urea + 2 H2O + H(+) = hydrogencarbonate + 2 NH4(+) [RHEA:20557]

Pathway: urea degradation (nitrogen metabolism) in Hydrogenophaga borbori.
